MapMan bin: Vesicle trafficking > post-Golgi trafficking > target membrane fusion > membrane fusion complexes > Qa-type SNARE components > SYP3-group component
Species: Vaccinium macrocarpon
Database: MapMan bin assignment (PLAZA 5.0)
Identifier: 22.3.5.1.1.3
Parent bin: Vesicle trafficking > post-Golgi trafficking > target membrane fusion > membrane fusion complexes > Qa-type SNARE components

Genes assigned to this bin (3):
- vmacro05449
- vmacro10059
- vmacro20672
